Organism: Streptomyces coryli. Proteins placed by automatic annotation (unreviewed entries).

Sub-pathway: 1-deoxy-D-xylulose 5-phosphate from D-glyceraldehyde 3-phosphate and pyruvate
Step 1 of 1: 1-deoxy-D-xylulose-5-phosphate synthase (EC 2.2.1.7). Genes: dxs (G5C51_00535, A0A6G4TQW2), dxs (G5C51_24125, A0A6G4U4P9)
  D-glyceraldehyde 3-phosphate + pyruvate + H(+) = 1-deoxy-D-xylulose 5-phosphate + CO2 [RHEA:12605]

Pathway: 1-deoxy-D-xylulose 5-phosphate biosynthesis (metabolic intermediate biosynthesis) in Streptomyces coryli.
